Organism: Hydrogenispora ethanolica. Proteins placed by automatic annotation (unreviewed entries).

Sub-pathway: (4-hydroxyphenyl)pyruvate from prephenate (NAD(+) route)
Step 1 of 1: prephenate dehydrogenase (EC 1.3.1.12). Genes: EDC14_103363 (A0A4R1R7K5)
  prephenate + NAD(+) = 3-(4-hydroxyphenyl)pyruvate + CO2 + NADH [RHEA:13869]

Pathway: L-tyrosine biosynthesis (amino-acid biosynthesis) in Hydrogenispora ethanolica.
